# Homologous recombination - Myroides profundi
KEGG pathway mpw03440
Organism: Myroides profundi (Prokaryotes > Bacteria > Bacteroidota > Myroides)
Projected from a reference pathway through KEGG orthologs, so not all of it need apply to this organism.
Class: Genetic Information Processing > Replication and repair

Genes:
* MPR_0266: single-stranded-DNA-specific exonuclease [K07462; EC 3.1.-.-]
* MPR_0114: single-strand DNA-binding protein [K03111]
* MPR_0492: single-strand DNA-binding protein [K03111]
* MPR_3387: hypothetical protein [K03111]
* MPR_2999: DNA replication and repair protein RecF [K03629]
* MPR_0158: DNA repair protein RecO (recombination protein O) [K03584]
* MPR_0737: recombination protein RecR [K06187]
* MPR_0063: recombination protein RecA [K03553]
* MPR_3366: DNA polymerase I [K02335; EC 2.7.7.7]
* MPR_0535: holliday junction DNA helicase RuvA [K03550]
* MPR_0532: holliday junction DNA helicase RuvB [K03551; EC 5.6.2.4]
* MPR_0341: crossover junction endodeoxyribonuclease RuvC [K01159; EC 3.1.21.10]
* MPR_1549: ATP-dependent DNA helicase RecG [K03655; EC 5.6.2.4]
* MPR_2291: hypothetical protein [K03655; EC 5.6.2.4]
* MPR_0316: DNA polymerase III subunit alpha [K02337; EC 2.7.7.7]
* MPR_1580: DNA polymerase III subunit beta [K02338; EC 2.7.7.7]
* MPR_1199: DNA polymerase III subunit gamma/tau [K02343; EC 2.7.7.7]
* MPR_1594: DNA polymerase III subunit delta [K02340; EC 2.7.7.7]
* MPR_0025: DNA polymerase III subunit delta' [K02341; EC 2.7.7.7]
* MPR_1999: DNA polymerase III subunit epsilon [K02342; EC 2.7.7.7]
* MPR_2032: DNA polymerase III subunit epsilon [K02342; EC 2.7.7.7]
* MPR_3020: DNA polymerase III subunit epsilon [K02342; EC 2.7.7.7]
* MPR_2954: primosomal protein N' (replication factor Y) (superfamily II helicase) [K04066; EC 5.6.2.4]
